L-proline biosynthesis in Microbispora catharanthi

Class: Amino-acid biosynthesis. Proteins placed by automatic annotation (unreviewed entries).

Sub-pathway: L-glutamate 5-semialdehyde from L-glutamate
Step 1 of 2: glutamate 5-kinase (EC 2.7.2.11). Genes: proB (FH610_020995, A0A5N6BS91)
  L-glutamate + ATP = L-glutamyl 5-phosphate + ADP [RHEA:14877]
Step 2 of 2: glutamate-5-semialdehyde dehydrogenase (EC 1.2.1.41). Genes: proA (FH610_021000, A0A5N6BRE8)
  L-glutamate 5-semialdehyde + phosphate + NADP(+) = L-glutamyl 5-phosphate + NADPH + H(+) [RHEA:19541]

Sub-pathway: L-proline from L-glutamate 5-semialdehyde
Step 1 of 1: pyrroline-5-carboxylate reductase (EC 1.5.1.2). Genes: proC (FH610_010230, A0A5N6C030)
  L-proline + NADP(+) = (S)-1-pyrroline-5-carboxylate + NADPH + 2 H(+) [RHEA:14109]
  L-proline + NAD(+) = (S)-1-pyrroline-5-carboxylate + NADH + 2 H(+) [RHEA:14105]

Not placed at a step:
Other members. Genes: rocD (FH610_034840, A0A5N6BHN6)
